L-isoleucine biosynthesis in Jannaschia donghaensis

Class: Amino-acid biosynthesis. Proteins placed by automatic annotation (unreviewed entries).

Sub-pathway: 2-oxobutanoate from L-threonine
Step 1 of 1: threonine ammonia-lyase (EC 4.3.1.19). Genes: ilvA (JDO7802_01420, A0A0M6YJF7)
  L-threonine = 2-oxobutanoate + NH4(+) [RHEA:22108]

Sub-pathway: L-isoleucine from 2-oxobutanoate
Step 1 of 4: acetolactate synthase (EC 2.2.1.6). Genes: ilvI (JDO7802_03052, A0A0M6YKY5), ilvH (JDO7802_03055, A0A0M6YKY6)
  2 pyruvate + H(+) = (2S)-2-acetolactate + CO2 [RHEA:25249]
Step 2 of 4: ketol-acid reductoisomerase (NADP(+)) (EC 1.1.1.86); ketol-acid reductoisomerase [NAD(P)(+)] (EC 1.1.1.383). Genes: ilvC (JDO7802_02196, A0A0M6YIJ1)
  (2R)-2,3-dihydroxy-3-methylbutanoate + NADP(+) = (2S)-2-acetolactate + NADPH + H(+) [RHEA:22068]
  (2R,3R)-2,3-dihydroxy-3-methylpentanoate + NADP(+) = (S)-2-ethyl-2-hydroxy-3-oxobutanoate + NADPH + H(+) [RHEA:13493]
Step 3 of 4: dihydroxy-acid dehydratase (EC 4.2.1.9). Genes: ilvD (JDO7802_01321, A0A0M6YG29)
  (2R,3R)-2,3-dihydroxy-3-methylpentanoate = (S)-3-methyl-2-oxopentanoate + H2O [RHEA:27694]
  (2R)-2,3-dihydroxy-3-methylbutanoate = 3-methyl-2-oxobutanoate + H2O [RHEA:24809]
Step 4 of 4: branched-chain-amino-acid transaminase (EC 2.6.1.42). Genes: ilvE_3 (JDO7802_01443, A0A0M6YI21)
  L-leucine + 2-oxoglutarate = 4-methyl-2-oxopentanoate + L-glutamate [RHEA:18321]
  L-isoleucine + 2-oxoglutarate = (S)-3-methyl-2-oxopentanoate + L-glutamate [RHEA:24801]
  L-valine + 2-oxoglutarate = 3-methyl-2-oxobutanoate + L-glutamate [RHEA:24813]
